EMBL GEMs Micromonospora rhizosphaerae DSM 45431: Pentose and glucuronate interconversions
Organism: Micromonospora rhizosphaerae DSM 45431
3 reactions and 3 genes.
The model file names no subsystems; reactions are grouped by the subsystem or pathway that their identifiers have in BiGG, VMH, KEGG or MetaCyc, so a group may be only a fragment of its pathway.

1. Ribitol transport in via proton symporter
   H+ [extracellular space] + Ribitol [extracellular space] → H+ [cytosol] + Ribitol [cytosol]

2. Ribitol dehydrogenase, EC 1.1.1.56
   Nicotinamide adenine dinucleotide + Ribitol ⇌ H+ + Nicotinamide adenine dinucleotide - reduced + D-Ribulose  (cytosol)
   Genes: WP_091344087.1 or WP_091345816.1

3. RBK Dr, EC 2.7.1.16, 2.7.1.47
   ATP + D-Ribulose → ADP + H+ + D-Ribulose 5-phosphate  (cytosol)
   Genes: WP_091344627.1